Peptidoglycan biosynthesis - Kitasatospora purpeofusca
KEGG pathway kpur00550
Organism: Kitasatospora purpeofusca (Prokaryotes > Bacteria > Actinomycetota > Kitasatospora)
The steps and any description are KEGG's general ones. This genome's genes are matched to them by orthology.
Only part of this genome's gene assignments is listed here.
Class: Metabolism > Glycan biosynthesis and metabolism

Peptidoglycan is a macromolecule made of long aminosugar strands cross-linked by short peptides. It forms the cell wall in bacteria surrounding the cytoplasmic membrane. The glycan strands are typically comprised of repeating N-acetylglucosamine (GlcNAc) and N-acetylmuramic acid (MurNAc) disaccharides. Each MurNAc is linked to a peptide of three to five amino acid residues. Disaccharide subunits are first assembled on the cytoplasmic side of the bacterial membrane on a polyisoprenoid anchor (lipid I and II). Polymerization of disaccharide subunits by transglycosylases and cross-linking of glycan strands by transpeptidases occur on the other side of the membrane. Bacterial cell wall biosynthesis inhibitors form a major class of antibiotics.

Reactions:
- UDP-N-acetylmuramoyl-L-alanine => UDP-N-acetylmuramoyl-L-alanyl-D-glutamate. ATP + UDP-N-acetylmuramoyl-L-alanine + D-Glutamate <=> ADP + Orthophosphate + UDP-N-acetylmuramoyl-L-alanyl-D-glutamate (R02783, EC 6.3.2.9). Catalysed by UDP-N-acetylmuramoylalanine--D-glutamate ligase: murD (ACFCLZ_11265).
- UDP-N-acetylmuramoyl-L-alanyl-gamma-D-glutamyl-L-lysine + D-Alanyl-D-alanine => UDPMurNAc(oyl-L-Ala-D-gamma-Glu-L-Lys-D-Ala-D-Ala). ATP + UDP-N-acetylmuramoyl-L-alanyl-gamma-D-glutamyl-L-lysine + D-Alanyl-D-alanine <=> ADP + Orthophosphate + UDPMurNAc(oyl-L-Ala-D-gamma-Glu-L-Lys-D-Ala-D-Ala) (R04573, EC 6.3.2.10). Catalysed by UDP-N-acetylmuramoyl-tripeptide--D-alanyl-D-alanine ligase: murF (ACFCLZ_11275).
- UDPMurNAc(oyl-L-Ala-D-gamma-Glu-L-Lys-D-Ala-D-Ala) + di-trans,poly-cis-Undecaprenyl phosphate => MurAc(oyl-L-Ala-D-gamma-Glu-L-Lys-D-Ala-D-Ala)-diphospho-undecaprenol. UDPMurNAc(oyl-L-Ala-D-gamma-Glu-L-Lys-D-Ala-D-Ala) + di-trans,poly-cis-Undecaprenyl phosphate <=> UMP + MurAc(oyl-L-Ala-D-gamma-Glu-L-Lys-D-Ala-D-Ala)-diphospho-undecaprenol (R05629, EC 2.7.8.13). Catalysed by phospho-N-acetylmuramoyl-pentapeptide-transferase: mraY (ACFCLZ_11270).
- UDP-N-acetylmuramoyl-L-alanyl-D-glutamate => UDP-N-acetylmuramoyl-L-alanyl-gamma-D-glutamyl-meso-2,6-diaminopimelate. ATP + UDP-N-acetylmuramoyl-L-alanyl-D-glutamate + meso-2,6-Diaminoheptanedioate <=> ADP + Orthophosphate + UDP-N-acetylmuramoyl-L-alanyl-gamma-D-glutamyl-meso-2,6-diaminopimelate (R02788, EC 6.3.2.13). Catalysed by UDP-N-acetylmuramoyl-L-alanyl-D-glutamate--2,6-diaminopimelate ligase: ACFCLZ_11280.
- UDP-N-acetylmuramoyl-L-alanyl-gamma-D-glutamyl-meso-2,6-diaminopimelate + D-Alanyl-D-alanine => UDP-N-acetylmuramoyl-L-alanyl-D-glutamyl-6-carboxy-L-lysyl-D-alanyl-D-alanine. ATP + UDP-N-acetylmuramoyl-L-alanyl-gamma-D-glutamyl-meso-2,6-diaminopimelate + D-Alanyl-D-alanine <=> ADP + Orthophosphate + UDP-N-acetylmuramoyl-L-alanyl-D-glutamyl-6-carboxy-L-lysyl-D-alanyl-D-alanine (R04617, EC 6.3.2.10). Catalysed by UDP-N-acetylmuramoyl-tripeptide--D-alanyl-D-alanine ligase: murF.
- UDP-N-acetylmuramoyl-L-alanyl-D-glutamyl-6-carboxy-L-lysyl-D-alanyl-D-alanine + di-trans,poly-cis-Undecaprenyl phosphate => Undecaprenyl-diphospho-N-acetylmuramoyl-L-alanyl-D-glutamyl-meso-2,6-diaminopimeloyl-D-alanyl-D-alanine. UDP-N-acetylmuramoyl-L-alanyl-D-glutamyl-6-carboxy-L-lysyl-D-alanyl-D-alanine + di-trans,poly-cis-Undecaprenyl phosphate <=> UMP + Undecaprenyl-diphospho-N-acetylmuramoyl-L-alanyl-D-glutamyl-meso-2,6-diaminopimeloyl-D-alanyl-D-alanine (R05630, EC 2.7.8.13). Catalysed by phospho-N-acetylmuramoyl-pentapeptide-transferase: mraY.

Other genes on the map:
- ACFCLZ_16870: FtsW/RodA/SpoVE family cell cycle protein [K03588; EC 2.4.99.28]
- mrdA (ACFCLZ_13390): penicillin-binding protein 2 [K05515; EC 3.4.16.4]
- rodA (ACFCLZ_13385): peptidoglycan glycosyltransferase [K05837; EC 2.4.99.28]
